A KEGG organism pathway
Organism: Borrelia coriaceae (Prokaryotes > Bacteria > Spirochaetota > Borrelia)
The steps and any description are KEGG's general ones. This genome's genes are matched to them by orthology.
Only part of this genome's gene assignments is listed here.

Reactions
L-Selenomethionine => Selenomethionyl-tRNA(Met). ATP + L-Selenomethionine + tRNA(Met) <=> AMP + Diphosphate + Selenomethionyl-tRNA(Met) (R04773, EC 6.1.1.10). Catalysed by methionyl-tRNA synthetase: metG (bcCo53_000584).
Selenite => Hydrogen selenide. Hydrogen selenide + 3 NADP+ + 3 H2O <=> Selenite + 3 NADPH + 5 H+ (R03596, EC 1.8.1.9). Catalysed by thioredoxin reductase (NADPH): trxB (bcCo53_000513).
Methylselenic acid => Methaneselenol. 2 NADPH + 2 H+ + Methylselenic acid <=> 2 NADP+ + 2 H2O + Methaneselenol (R09372, EC 1.8.1.9). Catalysed by thioredoxin reductase (NADPH): trxB.

Name of this pathway: Selenocompound metabolism - Borrelia coriaceae
KEGG pathway bcoi00450
Class: Metabolism > Metabolism of other amino acids
